Fc gamma R-mediated phagocytosis - Hylobates moloch (silvery gibbon)
KEGG pathway hmh04666
Organism: Hylobates moloch (silvery gibbon) (Eukaryotes > Animals > Mammals > Primates)
Projected from a reference pathway through KEGG orthologs, so not all of it need apply to this organism.
Class: Organismal Systems > Immune system

Phagocytosis plays an essential role in host-defense mechanisms through the uptake and destruction of infectious pathogens. Specialized cell types including macrophages, neutrophils, and monocytes take part in this process in higher organisms. After opsonization with antibodies (IgG), foreign extracellular materials are recognized by Fc gamma receptors. Cross-linking of Fc gamma receptors initiates a variety of signals mediated by tyrosine phosphorylation of multiple proteins, which lead through the actin cytoskeleton rearrangements and membrane remodeling to the formation of phagosomes. Nascent phagosomes undergo a process of maturation that involves fusion with lysosomes. The acquisition of lysosomal proteases and release of reactive oxygen species are crucial for digestion of engulfed materials in phagosomes.

Interactions and regulation (reference wiring, genes placed by orthology):
- PTPRC activates HCK/LYN by dephosphorylation.
- HCK/LYN activates FCGR1A, FCGR2A, 116473327 [FCGR3] and GAB2 by phosphorylation.
- GAB2 binds PIK3CB group (PIK3CB, PIK3CA, PIK3CD, PIK3R1, PIK3R3, PIK3R2).
- PIK3CB group activates PLCG1/PLCG2 by binding.
- PIK3CB group indirectly activates the complex of DNM2 + BIN1/116812531 [AMPH].
- PIK3CB group activates Phosphatidylinositol-3,4,5-trisphosphate.
- Phosphatidylinositol-3,4,5-trisphosphate binds PLCG1/PLCG2.
- Phosphatidylinositol-3,4,5-trisphosphate activates PLD2 and AKT3/AKT2/AKT1.
- Phosphatidylinositol-3,4,5-trisphosphate indirectly activates MYO10.
- AKT3/AKT2/AKT1 activates RPS6KB2/RPS6KB1.
- PLCG1/PLCG2 activates D-myo-Inositol 1,4,5-trisphosphate and Diacylglycerol.
- Diacylglycerol activates PRKCD/PRKCE.
- PRKCD/PRKCE inhibits MARCKS/MARCKSL1 by phosphorylation.
- PRKCD/PRKCE activates RAF1 and PLA2G6.
- RAF1 activates MAP2K1 by phosphorylation.
- MAP2K1 activates MAPK1/MAPK3 by phosphorylation.
- MAPK1/MAPK3 activates PLA2G4A group (PLA2G4A, PLA2G4C, PLA2G4E, PLA2G4B, PLA2G4D, PLA2G4F).
- PLA2G4A group activates Arachidonate.
- PLA2G6 activates Arachidonate.
- PLD2 activates SPHK2/SPHK1.
- PLD2 activates Phosphatidate.
- Phosphatidate activates PIP5K1B group (PIP5K1B, PIP5K1A, PIP5K1C, 116460204 [PIP5K]) and PLPP3/PLPP1.
- PLPP3/PLPP1 activates Diacylglycerol.
- PIP5K1B group activates 1-Phosphatidyl-D-myo-inositol 4,5-bisphosphate.
- 1-Phosphatidyl-D-myo-inositol 4,5-bisphosphate binds GSN/SCIN (indirect effect).
- 1-Phosphatidyl-D-myo-inositol 4,5-bisphosphate activates WAS.
- WAS activates ACTR2 group (ACTR2, ACTR3, ACTR3B, ARPC5, ARPC5L, ARPC4, ARPC1B, ARPC1A, ARPC2, 116464951 [ARPC3], 116476821 [ARPC3]).
- SPHK2/SPHK1 activates Sphingosine 1-phosphate.
- 116473327 [FCGR3] binds SYK.
- 116473327 [FCGR3] binds CRK/CRKL (indirect effect).
- SYK activates PIK3CB group and PLCG1/PLCG2 by phosphorylation.
- SYK indirectly activates PLD2, ARF6 and VAV3/VAV2/VAV1.
- ARF6 activates PLD2 and PIP5K1B group.
- VAV3/VAV2/VAV1 activates RAC1/RAC2/116480287 [RAC1].
- VAV3/VAV2/VAV1 indirectly activates CDC42.
- CDC42 activates the complex of WAS + VASP.
- RAC1/RAC2/116480287 [RAC1] activates PIP5K1B group and PAK1.
- RAC1/RAC2/116480287 [RAC1] indirectly activates WASF1 group (WASF1, WASF2, 116464028 [WASF3], 116464153 [WASF3]) and ARF6.
- WASF1 group activates ACTR2 group.
- PAK1 activates LIMK1/LIMK2 by phosphorylation.
- LIMK1/LIMK2 inhibits CFL1/CFL2 by phosphorylation.
- CRK/CRKL activates DOCK1 by binding.
- DOCK1 activates RAC1/RAC2/116480287 [RAC1].
- FCGR2A binds SYK.
- FCGR2A binds CRK/CRKL (indirect effect).
- FCGR1A binds SYK.
- FCGR1A binds CRK/CRKL (indirect effect).
- FCGR2B binds INPPL1.
- LAT binds PIK3CB group.
- Calcium cation activates PRKCA/PRKCB/PRKCG and GSN/SCIN.
- PRKCA/PRKCB/PRKCG activates PLA2G6 and NCF1.
- ASAP2/ASAP3/ASAP1 activates ARF6.

Genes:
- PIP5K1B (116459424): phosphatidylinositol 4-phosphate 5-kinase type-1 beta [K00889; EC 2.7.1.68]
- 116460204: phosphatidylinositol 4-phosphate 5-kinase type-1 alpha-like [K00889; EC 2.7.1.68]
- PIP5K1A (116469450): phosphatidylinositol 4-phosphate 5-kinase type-1 alpha isoform X1 [K00889; EC 2.7.1.68]
- PIP5K1C (116482888): phosphatidylinositol 4-phosphate 5-kinase type-1 gamma isoform X1 [K00889; EC 2.7.1.68]
- PIK3CB (116462105): phosphatidylinositol 4,5-bisphosphate 3-kinase catalytic subunit beta isoform isoform X1 [K00922; EC 2.7.1.153]
- PIK3CA (116481263): phosphatidylinositol 4,5-bisphosphate 3-kinase catalytic subunit alpha isoform isoform X1 [K00922; EC 2.7.1.153]
- PIK3CD (116812889): phosphatidylinositol 4,5-bisphosphate 3-kinase catalytic subunit delta isoform isoform X1 [K00922; EC 2.7.1.153]
- PLPP3 (116458113): phospholipid phosphatase 3 [K01080; EC 3.1.3.4, 3.1.3.113, 3.1.3.114, 3.1.3.115]
- PLPP1 (116462701): phospholipid phosphatase 1 [K01080; EC 3.1.3.4, 3.1.3.113, 3.1.3.114, 3.1.3.115]
- PLD2 (116459068): phospholipase D2 [K01115; EC 3.1.4.4]
- PLCG1 (116461010): 1-phosphatidylinositol 4,5-bisphosphate phosphodiesterase gamma-1 isoform X1 [K01116; EC 3.1.4.11]
- PIK3R1 (116462749): phosphatidylinositol 3-kinase regulatory subunit alpha isoform X1 [K02649]
- PIK3R3 (116473104): phosphatidylinositol 3-kinase regulatory subunit gamma isoform X2 [K02649]
- PIK3R2 (116478691): phosphatidylinositol 3-kinase regulatory subunit beta [K02649]
- PRKCA (116483969): protein kinase C alpha type [K02677; EC 2.7.11.13]
- RAF1 (116466754): RAF proto-oncogene serine/threonine-protein kinase isoform X1 [K04366; EC 2.7.11.1]
- MAP2K1 (116482295): dual specificity mitogen-activated protein kinase kinase 1 [K04368; EC 2.7.12.2]
- MAPK1 (116459126): mitogen-activated protein kinase 1 [K04371; EC 2.7.11.24]
- MAPK3 (116470222): mitogen-activated protein kinase 3 [K04371; EC 2.7.11.24]
- 116480287: ras-related C3 botulinum toxin substrate 1-like [K04392]
- RAC1 (116810870): ras-related C3 botulinum toxin substrate 1 [K04392]
- CDC42 (116813051): cell division control protein 42 homolog isoform X2 [K04393]
- PAK1 (116476722): serine/threonine-protein kinase PAK 1 isoform X1 [K04409; EC 2.7.11.1]
- CRK (116458283): adapter molecule crk isoform X1 [K04438]
- CRKL (116458915): crk-like protein [K04438]
- AKT3 (116457903): RAC-gamma serine/threonine-protein kinase isoform X1 [K04456; EC 2.7.11.1]
- AKT2 (116480683): RAC-beta serine/threonine-protein kinase [K04456; EC 2.7.11.1]
- AKT1 (116485139): RAC-alpha serine/threonine-protein kinase isoform X1 [K04456; EC 2.7.11.1]
- RPS6KB2 (116469076): ribosomal protein S6 kinase beta-2 isoform X1 [K04688; EC 2.7.11.1]
- RPS6KB1 (116474442): ribosomal protein S6 kinase beta-1 isoform X1 [K04688; EC 2.7.11.1]
- SPHK2 (116478244): sphingosine kinase 2 isoform X2 [K04718; EC 2.7.1.91]
- SPHK1 (116483058): sphingosine kinase 1 [K04718; EC 2.7.1.91]
- VAV3 (116469686): guanine nucleotide exchange factor VAV3 isoform X1 [K05730]
- VAV2 (116475833): guanine nucleotide exchange factor VAV2 isoform X1 [K05730]
- VAV1 (116478343): proto-oncogene vav [K05730]
- LIMK1 (116811623): LIM domain kinase 1 isoform X1 [K05743; EC 2.7.11.1]
- LIMK2 (116458826): LIM domain kinase 2 isoform X1 [K05744; EC 2.7.11.1]
- WAS (116811660): actin nucleation-promoting factor WAS [K05747]
- WASF2 (116813146): actin-binding protein WASF2 [K05748]
- WASF1 (116470846): actin-binding protein WASF1 isoform X1 [K05753]
- ARPC5 (116457293): actin-related protein 2/3 complex subunit 5 [K05754]
- ARPC5L (116475653): actin-related protein 2/3 complex subunit 5-like protein [K05754]
- ARPC4 (116466724): actin-related protein 2/3 complex subunit 4 isoform X1 [K05755]
- 116464951: actin-related protein 2/3 complex subunit 3-like [K05756]
- 116476821: LOW QUALITY PROTEIN: actin-related protein 2/3 complex subunit 3-like [K05756]
- ARPC1B (116810894): actin-related protein 2/3 complex subunit 1B [K05757]
- ARPC1A (116810895): actin-related protein 2/3 complex subunit 1A [K05757]
- ARPC2 (116810309): actin-related protein 2/3 complex subunit 2 [K05758]
- CFL1 (116469021): cofilin-1 isoform X2 [K05765]
- CFL2 (116484838): cofilin-2 isoform X1 [K05765]
- GSN (116475609): gelsolin isoform X2 [K05768]
- SCIN (116813583): scinderin isoform X2 [K05768]
- LYN (116813281): tyrosine-protein kinase Lyn isoform X3 [K05854; EC 2.7.10.2]
- SYK (116475231): tyrosine-protein kinase SYK isoform X1 [K05855; EC 2.7.10.2]
- PLCG2 (116470775): 1-phosphatidylinositol 4,5-bisphosphate phosphodiesterase gamma-2 isoform X1 [K05859; EC 3.1.4.11]
- PRKCD (116473376): protein kinase C delta type [K06068; EC 2.7.11.13]
- 116464028: WAS protein family, member 3 [K06083]
- 116464153: WAS protein family, member 3 [K06083]
- VASP (116483764): vasodilator-stimulated phosphoprotein isoform X1 [K06274]
- 116473327: LOW QUALITY PROTEIN: low affinity immunoglobulin gamma Fc region receptor III-A [K06463]
- FCGR2A (116473329): low affinity immunoglobulin gamma Fc region receptor II-a isoform X1 [K06472]
- PTPRC (116457256): receptor-type tyrosine-protein phosphatase C isoform X1 [K06478; EC 3.1.3.48]
- FCGR1A (116469507): high affinity immunoglobulin gamma Fc receptor I isoform X1 [K06498]
- LAT (116470245): linker for activation of T-cells family member 1 isoform X1 [K07362]
- RAC2 (116458566): ras-related C3 botulinum toxin substrate 2 [K07860]
- ARF6 (116484825): ADP-ribosylation factor 6 [K07941]
- NCF1 (116811495): neutrophil cytosol factor 1 [K08011]
- GAB2 (116476741): GRB2-associated-binding protein 2 [K08091]
- HCK (116461143): tyrosine-protein kinase HCK isoform X1 [K08893; EC 2.7.10.2]
- ASAP2 (116480534): arf-GAP with SH3 domain, ANK repeat and PH domain-containing protein 2 [K12488]
- ASAP3 (116813062): arf-GAP with SH3 domain, ANK repeat and PH domain-containing protein 3 isoform X3 [K12488]
- ASAP1 (116813594): arf-GAP with SH3 domain, ANK repeat and PH domain-containing protein 1 isoform X1 [K12488]
- MYO10 (116456617): myosin X [K12559]
- FCGR2B (116473326): low affinity immunoglobulin gamma Fc region receptor II-b isoform X1 [K12560]
- MARCKS (116471139): myristoylated alanine-rich C-kinase substrate [K12561]
- BIN1 (116462851): myc box-dependent-interacting protein 1 isoform X1 [K12562]
- 116812531: amphiphysin isoform X1 [K12562]
- MARCKSL1 (116472880): MARCKS-related protein [K13536]
- DOCK1 (116482053): dedicator of cytokinesis protein 1 isoform X1 [K13708]
- INPPL1 (116476641): phosphatidylinositol 3,4,5-trisphosphate 5-phosphatase 2 isoform X1 [K15909; EC 3.1.3.86]
- PLA2G4A (116457704): cytosolic phospholipase A2 [K16342; EC 3.1.1.4]
- PLA2G4C (116478269): cytosolic phospholipase A2 gamma isoform X1 [K16342; EC 3.1.1.4]
- PLA2G4E (116481592): cytosolic phospholipase A2 epsilon [K16342; EC 3.1.1.4]
- PLA2G4B (116482123): cytosolic phospholipase A2 beta [K16342; EC 3.1.1.4]
- PLA2G4D (116482184): cytosolic phospholipase A2 delta [K16342; EC 3.1.1.4]
- PLA2G4F (116482519): cytosolic phospholipase A2 zeta [K16342; EC 3.1.1.4]
- PLA2G6 (116459375): 85/88 kDa calcium-independent phospholipase A2 isoform X1 [K16343; EC 3.1.1.4]
- ACTR2 (116482913): actin-related protein 2 [K17260]
- PRKCE (116483166): protein kinase C epsilon type isoform X1 [K18050; EC 2.7.11.13]
- ACTR3 (116462994): actin-related protein 3 [K18584]
- ACTR3B (116814563): actin-related protein 3B isoform X1 [K18584]
- PRKCB (116471147): protein kinase C beta type isoform X1 [K19662; EC 2.7.11.13]
- PRKCG (116479165): protein kinase C gamma type [K19663; EC 2.7.11.13]
- DNM2 (116478459): dynamin-2 isoform X2 [K23484; EC 3.6.5.5]
